# Sulfur relay system - Bordetella hinzii
KEGG pathway bhz04122
Organism: Bordetella hinzii (Prokaryotes > Bacteria > Betaproteobacteria > Bordetella)
The steps and any description are KEGG's general ones. This genome's genes are matched to them by orthology.
Class: Genetic Information Processing > Folding, sorting and degradation

Interactions and regulation (reference wiring, genes placed by orthology):
- iscS activates sseA.
- iscS activates tusA_1/tusA_2.
- moaD binds thiF.
- moaD activates moaE.
- iscS activates thiF.

Genes:
- iscS (ACR54_01941): Cysteine desulfurase [K04487; EC 2.8.1.7]
- sseA (ACR54_02940): 3-mercaptopyruvate sulfurtransferase [K01011; EC 2.8.1.1, 2.8.1.2]
- tusA_1 (ACR54_03452): Sulfurtransferase TusA [K04085; EC 2.8.1.-]
- tusA_2 (ACR54_04409): Sulfurtransferase TusA [K04085; EC 2.8.1.-]
- mnmA (ACR54_02899): tRNA-specific 2-thiouridylase MnmA [K00566; EC 2.8.1.13]
- moaE (ACR54_01322): Molybdopterin synthase catalytic subunit [K03635; EC 2.8.1.12]
- moaA (ACR54_01318): Cyclic pyranopterin monophosphate synthase [K03639; EC 4.1.99.22]
- moaD (ACR54_01323): Molybdopterin synthase sulfur carrier subunit [K03636]
- thiF (ACR54_00300): Sulfur carrier protein ThiS adenylyltransferase [K21029; EC 2.7.7.80]
- moaC (ACR54_01324): Cyclic pyranopterin monophosphate synthase accessory protein [K03637; EC 4.6.1.17]
- mog (ACR54_01515): Molybdopterin adenylyltransferase [K03831; EC 2.7.7.75]
- moaB (ACR54_01321): Molybdenum cofactor biosynthesis protein B [K03638; EC 2.7.7.75]
- thiS (ACR54_00456): Sulfur carrier protein ThiS [K03154]
